Aminoacyl-tRNA biosynthesis - Haloarcula hispanica N601
KEGG pathway hhn00970
Organism: Haloarcula hispanica N601 (Prokaryotes > Archaea > Methanobacteriota > Haloarcula)
Projected from a reference pathway through KEGG orthologs, so not all of it need apply to this organism.
Class: Genetic Information Processing > Translation

## Reactions
* L-Tyrosine => L-Tyrosyl-tRNA(Tyr). ATP + L-Tyrosine + tRNA(Tyr) <=> AMP + Diphosphate + L-Tyrosyl-tRNA(Tyr) (R02918, EC 6.1.1.1). Catalysed by tyrosyl-tRNA synthetase: HISP_05635.
* L-Alanine => L-Alanyl-tRNA. ATP + L-Alanine + tRNA(Ala) <=> AMP + Diphosphate + L-Alanyl-tRNA (R03038, EC 6.1.1.7). Catalysed by alanyl-tRNA synthetase: HISP_05765, alaS (HISP_15185).
* L-Arginine => L-Arginyl-tRNA(Arg). ATP + L-Arginine + tRNA(Arg) <=> AMP + Diphosphate + L-Arginyl-tRNA(Arg) (R03646, EC 6.1.1.19). Catalysed by arginyl-tRNA synthetase: HISP_02250.
* L-Aspartate => L-Aspartyl-tRNA(Asn). ATP + L-Aspartate + tRNA(Asn) <=> AMP + Diphosphate + L-Aspartyl-tRNA(Asn) (R03647, EC 6.1.1.23). Catalysed by nondiscriminating aspartyl-tRNA synthetase: aspC (HISP_11200).
* L-Asparaginyl-tRNA(Asn) => L-Aspartyl-tRNA(Asn). L-Asparaginyl-tRNA(Asn) + L-Glutamate + Orthophosphate + ADP <=> L-Aspartyl-tRNA(Asn) + L-Glutamine + ATP + H2O (R04212, EC 6.3.5.6). Catalysed by aspartyl-tRNA(Asn)/glutamyl-tRNA(Gln) amidotransferase subunit A: HISP_09910; aspartyl-tRNA(Asn)/glutamyl-tRNA(Gln) amidotransferase subunit B: HISP_11130; aspartyl-tRNA(Asn)/glutamyl-tRNA(Gln) amidotransferase subunit C: HISP_09915.
* L-Cysteine => L-Cysteinyl-tRNA(Cys). ATP + L-Cysteine + tRNA(Cys) <=> AMP + Diphosphate + L-Cysteinyl-tRNA(Cys) (R03650, EC 6.1.1.16). Catalysed by cysteinyl-tRNA synthetase: HISP_09605.
* Glutaminyl-tRNA => L-Glutamyl-tRNA(Gln). Glutaminyl-tRNA + L-Glutamate + Orthophosphate + ADP <=> L-Glutamyl-tRNA(Gln) + L-Glutamine + ATP + H2O (R03905, EC 6.3.5.7). Catalysed by aspartyl-tRNA(Asn)/glutamyl-tRNA(Gln) amidotransferase subunit A: HISP_09910; aspartyl-tRNA(Asn)/glutamyl-tRNA(Gln) amidotransferase subunit B: HISP_11130; aspartyl-tRNA(Asn)/glutamyl-tRNA(Gln) amidotransferase subunit C: HISP_09915; glutamyl-tRNA(Gln) amidotransferase subunit E: HISP_04060; glutamyl-tRNA(Gln) amidotransferase subunit D: HISP_03445.
* Glycine => Glycyl-tRNA(Gly). ATP + Glycine + tRNA(Gly) <=> AMP + Diphosphate + Glycyl-tRNA(Gly) (R03654, EC 6.1.1.14). Catalysed by glycyl-tRNA synthetase: HISP_15770.
* L-Histidine => L-Histidyl-tRNA(His). ATP + L-Histidine + tRNA(His) <=> AMP + Diphosphate + L-Histidyl-tRNA(His) (R03655, EC 6.1.1.21). Catalysed by histidyl-tRNA synthetase: HISP_02320.
* L-Isoleucine => L-Isoleucyl-tRNA(Ile). ATP + L-Isoleucine + tRNA(Ile) <=> AMP + Diphosphate + L-Isoleucyl-tRNA(Ile) (R03656, EC 6.1.1.5). Catalysed by isoleucyl-tRNA synthetase: HISP_15520.
* L-Leucine => L-Leucyl-tRNA. ATP + L-Leucine + tRNA(Leu) <=> AMP + Diphosphate + L-Leucyl-tRNA (R03657, EC 6.1.1.4). Catalysed by leucyl-tRNA synthetase: HISP_01120, HISP_15580.
* L-Lysine => L-Lysyl-tRNA. ATP + L-Lysine + tRNA(Lys) <=> AMP + Diphosphate + L-Lysyl-tRNA (R03658, EC 6.1.1.6). Catalysed by lysyl-tRNA synthetase, class I: HISP_02270.
* L-Methionine => L-Methionyl-tRNA. ATP + L-Methionine + tRNA(Met) <=> AMP + Diphosphate + L-Methionyl-tRNA (R03659, EC 6.1.1.10). Catalysed by methionyl-tRNA synthetase: HISP_11850.
* L-Phenylalanine => L-Phenylalanyl-tRNA(Phe). ATP + L-Phenylalanine + tRNA(Phe) <=> AMP + Diphosphate + L-Phenylalanyl-tRNA(Phe) (R03660, EC 6.1.1.20). Catalysed by phenylalanyl-tRNA synthetase alpha chain: HISP_01215; phenylalanyl-tRNA synthetase beta chain: HISP_01220.
* L-Proline => L-Prolyl-tRNA(Pro). ATP + L-Proline + tRNA(Pro) <=> AMP + Diphosphate + L-Prolyl-tRNA(Pro) (R03661, EC 6.1.1.15). Catalysed by prolyl-tRNA synthetase: HISP_04720.
* L-Serine => L-Seryl-tRNA(Ser). ATP + L-Serine + tRNA(Ser) <=> AMP + Diphosphate + L-Seryl-tRNA(Ser) (R03662, EC 6.1.1.11). Catalysed by seryl-tRNA synthetase: HISP_00520.
* L-Threonine => L-Threonyl-tRNA(Thr). ATP + L-Threonine + tRNA(Thr) <=> AMP + Diphosphate + L-Threonyl-tRNA(Thr) (R03663, EC 6.1.1.3). Catalysed by threonyl-tRNA synthetase: HISP_03535.
* L-Tryptophan => L-Tryptophanyl-tRNA(Trp). ATP + L-Tryptophan + tRNA(Trp) <=> AMP + Diphosphate + L-Tryptophanyl-tRNA(Trp) (R03664, EC 6.1.1.2). Catalysed by tryptophanyl-tRNA synthetase: HISP_01210.
* L-Valine => L-Valyl-tRNA(Val). ATP + L-Valine + tRNA(Val) <=> AMP + Diphosphate + L-Valyl-tRNA(Val) (R03665, EC 6.1.1.9). Catalysed by valyl-tRNA synthetase: HISP_11515.
* L-Aspartate => L-Aspartyl-tRNA(Asp). tRNA(Asp) + L-Aspartate + ATP <=> L-Aspartyl-tRNA(Asp) + Diphosphate + AMP (R05577, EC 6.1.1.23). Catalysed by nondiscriminating aspartyl-tRNA synthetase: aspC.
* L-Glutamate => L-Glutamyl-tRNA(Glu). tRNA(Glu) + L-Glutamate + ATP <=> L-Glutamyl-tRNA(Glu) + Diphosphate + AMP (R05578, EC 6.1.1.17). Catalysed by glutamyl-tRNA synthetase: HISP_04345.
* L-Serine => L-Seryl-tRNA(Sec). ATP + L-Serine + tRNA(Sec) <=> AMP + Diphosphate + L-Seryl-tRNA(Sec) (R08218, EC 6.1.1.11). Catalysed by seryl-tRNA synthetase: HISP_00520.

## Other genes on the map
* HISP_01250: tRNA-Ala [K14218]
* HISP_14435: tRNA-Ala [K14218]
* HISP_10200: tRNA-Ala [K14218]
* HISP_00125: tRNA-Arg [K14219]
* HISP_05730: tRNA-Arg [K14219]
* HISP_09850: tRNA-Arg [K14219]
* HISP_13515: tRNA-Arg [K14219]
* HISP_14010: tRNA-Arg [K14219]
* HISP_13980: tRNA-Asn [K14220]
* HISP_14560: tRNA-Asp [K14221]
* HISP_14565: tRNA-Asp [K14221]
* HISP_01265: tRNA-Cys [K14222]
* HISP_11970: tRNA-Gln [K14223]
* HISP_15615: tRNA-Gln [K14223]
* HISP_07480: tRNA-Glu [K14224]
* HISP_08620: tRNA-Glu [K14224]
* HISP_05645: tRNA-Gly [K14225]
* HISP_10990: tRNA-Gly [K14225]
* HISP_14835: tRNA-Gly [K14225]
* HISP_00260: tRNA-His [K14226]
* HISP_02860: tRNA-Ile [K14227]
* HISP_02750: tRNA-Leu [K14228]
* HISP_04255: tRNA-Leu [K14228]
* HISP_07705: tRNA-Leu [K14228]
* HISP_07715: tRNA-Leu [K14228]
* HISP_08410: tRNA-Leu [K14228]
* HISP_01335: tRNA-Lys [K14229]
* HISP_07125: tRNA-Lys [K14229]
* HISP_03805: tRNA-Met [K14230]
* HISP_11065: tRNA-Met [K14230]
* HISP_13975: tRNA-Met [K14230]
* HISP_14100: tRNA-Phe [K14231]
* HISP_00310: tRNA-Pro [K14232]
* HISP_02570: tRNA-Pro [K14232]
* HISP_06535: tRNA-Pro [K14232]
* HISP_04505: tRNA-Ser [K14233]
* HISP_11365: tRNA-Ser [K14233]
* HISP_04230: tRNA-Ser [K14233]
* HISP_14935: tRNA-Ser [K14233]
* HISP_04470: tRNA-Thr [K14234]
* HISP_10085: tRNA-Thr [K14234]
* HISP_14810: tRNA-Thr [K14234]
* HISP_08725: tRNA-Trp [K14235]
* HISP_12760: tRNA-Tyr [K14236]
* HISP_10395: tRNA-Val [K14237]
* HISP_10650: tRNA-Val [K14237]
* HISP_14090: tRNA-Val [K14237]

## Compounds on the reference map, across all species
L-Glutamate; Glycine; L-Alanine; L-Lysine; L-Aspartate; L-Arginine; L-Glutamine; L-Serine; L-Methionine; L-Tryptophan; L-Phenylalanine; L-Tyrosine; L-Cysteine; Tetrahydrofolate; L-Leucine; L-Histidine; L-Proline; L-Asparagine; L-Valine; L-Threonine; 10-Formyltetrahydrofolate; L-Isoleucine; L-Alanyl-tRNA; O-Phospho-L-serine; L-Lysyl-tRNA; L-Leucyl-tRNA; L-Arginyl-tRNA(Arg); Glutaminyl-tRNA; Glycyl-tRNA(Gly); L-Methionyl-tRNA; L-Seryl-tRNA(Ser); L-Valyl-tRNA(Val); L-Prolyl-tRNA(Pro); L-Tyrosyl-tRNA(Tyr); L-Aspartyl-tRNA(Asp); L-Glutamyl-tRNA(Glu); L-Histidyl-tRNA(His); L-Threonyl-tRNA(Thr); L-Cysteinyl-tRNA(Cys); L-Isoleucyl-tRNA(Ile); N-Formylmethionyl-tRNA; L-Asparaginyl-tRNA(Asn); L-Phenylalanyl-tRNA(Phe); L-Tryptophanyl-tRNA(Trp); L-Glutamyl-tRNA(Gln); L-Aspartyl-tRNA(Asn); L-Seryl-tRNA(Sec); L-Selenocysteinyl-tRNA(Sec); L-Pyrrolysine; O-Phosphoseryl-tRNA(Sec); O-Phosphoseryl-tRNA(Cys); L-Pyrrolysyl-tRNA(Pyl)

## Related pathways
* Alanine, aspartate and glutamate metabolism; Glycine, serine and threonine metabolism; Cysteine and methionine metabolism; Valine, leucine and isoleucine biosynthesis; Lysine biosynthesis; Arginine and proline metabolism; Histidine metabolism; Tryptophan metabolism; Phenylalanine, tyrosine and tryptophan biosynthesis
